EMBL GEMs Limnothrix rosea IAM M 220: Threonine and Lysine Metabolism
Organism: Limnothrix rosea IAM M 220
11 reactions and 12 genes.
The model file names no subsystems; reactions are grouped by the subsystem or pathway that their identifiers have in BiGG, VMH, KEGG or MetaCyc, so a group may be only a fragment of its pathway.

1. Aspartate kinase (ASPK), EC 2.7.2.4
   L-Aspartate + ATP ⇌ 4-Phospho-L-aspartate + ADP  (cytosol)
   Genes: WP_075890997.1

2. Dihydrodipicolinate synthase (DHDPS)
   L-Aspartate 4-semialdehyde + Pyruvate → 2,3-Dihydrodipicolinate + H+ + 2 H2O  (cytosol)
   Genes: WP_075890987.1

3. Dihydrodipicolinate reductase (NADPH) (DHDPRy), EC 1.3.1.26
   2,3-Dihydrodipicolinate + H+ + NADPH → NADP+ + 2,3,4,5-Tetrahydrodipicolinate  (cytosol)
   Genes: WP_075890665.1

4. Tetrahydrodipicolinate succinylase (THDPS), EC 2.3.1.117
   H2O + Succinyl-CoA + 2,3,4,5-Tetrahydrodipicolinate → CoA + N-Succinyl-2-L-amino-6-oxoheptanedioate  (cytosol)
   Genes: WP_075890112.1

5. Succinyldiaminopimelate transaminase (SDPTA), EC 2.6.1.17
   2-Oxoglutarate + N-Succinyl-LL-2,6-diaminoheptanedioate ⇌ L-Glutamate + N-Succinyl-2-L-amino-6-oxoheptanedioate  (cytosol)
   Genes: WP_075888853.1 or WP_075889226.1

6. Homoserine kinase (HSK), EC 2.7.1.39
   ATP + L-Homoserine → ADP + H+ + O-Phospho-L-homoserine  (cytosol)
   Genes: WP_075891923.1

7. Threonine synthase (THRS), EC 4.2.3.1
   H2O + O-Phospho-L-homoserine → Phosphate + L-Threonine  (cytosol)
   Genes: WP_075890961.1 or WP_075893699.1

8. Succinyl-diaminopimelate desuccinylase (SDPDS), EC 3.5.1.18
   H2O + N-Succinyl-LL-2,6-diaminoheptanedioate → LL-2,6-Diaminoheptanedioate + Succinate  (cytosol)

9. Diaminopimelate epimerase (DAPE), EC 5.1.1.7
   LL-2,6-Diaminoheptanedioate ⇌ Meso-2,6-Diaminoheptanedioate  (cytosol)
   Genes: WP_075890315.1

10. Diaminopimelate decarboxylase (DAPDC), EC 4.1.1.20
   Meso-2,6-Diaminoheptanedioate + H+ → CO2 + L-Lysine  (cytosol)
   Genes: WP_075891910.1

11. Lysine decarboxylase (LYSDC), EC 4.1.1.18
   H+ + L-Lysine → 1,5-Diaminopentane + CO2  (cytosol)
   Genes: WP_075893662.1

Genes: WP_075890997.1, WP_075891910.1, WP_075890315.1, WP_075890665.1, WP_075890987.1, WP_075891923.1, WP_075893662.1, WP_075888853.1, WP_075889226.1, WP_075890112.1, WP_075890961.1, WP_075893699.1